Organism: Salmonella bongori serovar 66:z41:- str. SA19983605. Proteins placed by automatic annotation (unreviewed entries).

Sub-pathway: (S)-malate from isocitrate
Step 2 of 2: malate synthase (EC 2.3.3.9). Genes: LFZ56_20390 (A0A248KDS3)
  glyoxylate + acetyl-CoA + H2O = (S)-malate + CoA + H(+) [RHEA:18181]

Pathway: glyoxylate cycle (carbohydrate metabolism) in Salmonella bongori serovar 66:z41:- str. SA19983605.
